Organism: Prunus mume
Source: PlantRegMap (part 2 of 3)
Method: promoter scan with the factor's binding motif, no further support

Genes with the motif in their promoter, continued:
LOC103327442, LOC103327444, LOC103327446, LOC103327447, LOC103327450, LOC103327452, LOC103327453, LOC103327457, LOC103327462, LOC103327478, LOC103327482, LOC103327487, LOC103327488, LOC103327490, LOC103327497, LOC103327499, LOC103327503, LOC103327508, LOC103327509, LOC103327515, LOC103327522, LOC103327525, LOC103327528, LOC103327533, LOC103327535,
LOC103327539, LOC103327546, LOC103327547, LOC103327548, LOC103327550, LOC103327551, LOC103327556, LOC103327563, LOC103327564, LOC103327566, LOC103327571, LOC103327573, LOC103327574, LOC103327577, LOC103327579, LOC103327580, LOC103327585, LOC103327588, LOC103327591, LOC103327594, LOC103327619, LOC103327620, LOC103327625, LOC103327631, LOC103327636,
LOC103327640, LOC103327648, LOC103327651, LOC103327657, LOC103327664, LOC103327673, LOC103327680, LOC103327687, LOC103327701, LOC103327707, LOC103327708, LOC103327712, LOC103327718, LOC103327723, LOC103327728, LOC103327734, LOC103327737, LOC103327745, LOC103327750, LOC103327766, LOC103327768, LOC103327781, LOC103327792, LOC103327795, LOC103327798,
LOC103327800, LOC103327805, LOC103327808, LOC103327812, LOC103327815, LOC103327818, LOC103327820, LOC103327821, LOC103327824, LOC103327826, LOC103327828, LOC103327830, LOC103327834, LOC103327835, LOC103327850, LOC103327851, LOC103327868, LOC103327871, LOC103327872, LOC103327873, LOC103327875, LOC103327877, LOC103327886, LOC103327887, LOC103327891,
LOC103327893, LOC103327896, LOC103327898, LOC103327899, LOC103327900, LOC103327901, LOC103327906, LOC103327913, LOC103327916, LOC103327922, LOC103327925, LOC103327933, LOC103327936, LOC103327938, LOC103327939, LOC103327941, LOC103327944, LOC103327947, LOC103327948, LOC103327950, LOC103327957, LOC103327959, LOC103327961, LOC103327962, LOC103327963,
LOC103327965, LOC103327968, LOC103327972, LOC103327978, LOC103327989, LOC103327990, LOC103327993, LOC103328000, LOC103328002, LOC103328003, LOC103328004, LOC103328009, LOC103328026, LOC103328027, LOC103328032, LOC103328036, LOC103328037, LOC103328038, LOC103328046, LOC103328048, LOC103328050, LOC103328059, LOC103328066, LOC103328088, LOC103328089,
LOC103328097, LOC103328102, LOC103328107, LOC103328109, LOC103328118, LOC103328120, LOC103328127, LOC103328130, LOC103328133, LOC103328134, LOC103328136, LOC103328137, LOC103328140, LOC103328148, LOC103328164, LOC103328166, LOC103328168, LOC103328169, LOC103328170, LOC103328171, LOC103328172, LOC103328173, LOC103328180, LOC103328183, LOC103328184,
LOC103328190, LOC103328191, LOC103328203, LOC103328217, LOC103328218, LOC103328222, LOC103328225, LOC103328229, LOC103328232, LOC103328235, LOC103328242, LOC103328245, LOC103328251, LOC103328252, LOC103328254, LOC103328255, LOC103328256, LOC103328257, LOC103328262, LOC103328266, LOC103328274, LOC103328277, LOC103328285, LOC103328287, LOC103328290,
LOC103328298, LOC103328301, LOC103328304, LOC103328307, LOC103328313, LOC103328316, LOC103328320, LOC103328323, LOC103328324, LOC103328326, LOC103328339, LOC103328341, LOC103328343, LOC103328346, LOC103328347, LOC103328358, LOC103328361, LOC103328362, LOC103328375, LOC103328381, LOC103328384, LOC103328389, LOC103328392, LOC103328393, LOC103328402,
LOC103328403, LOC103328404, LOC103328406, LOC103328409, LOC103328411, LOC103328424, LOC103328427, LOC103328434, LOC103328452, LOC103328454, LOC103328457, LOC103328458, LOC103328465, LOC103328471, LOC103328478, LOC103328479, LOC103328498, LOC103328502, LOC103328503, LOC103328504, LOC103328507, LOC103328508, LOC103328512, LOC103328514, LOC103328519,
LOC103328523, LOC103328524, LOC103328526, LOC103328527, LOC103328529, LOC103328533, LOC103328534, LOC103328538, LOC103328539, LOC103328541, LOC103328542, LOC103328546, LOC103328547, LOC103328548, LOC103328555, LOC103328562, LOC103328568, LOC103328569, LOC103328573, LOC103328574, LOC103328577, LOC103328578, LOC103328580, LOC103328586, LOC103328588,
LOC103328589, LOC103328596, LOC103328598, LOC103328601, LOC103328610, LOC103328614, LOC103328615, LOC103328617, LOC103328618, LOC103328629, LOC103328631, LOC103328637, LOC103328650, LOC103328652, LOC103328655, LOC103328656, LOC103328658, LOC103328662, LOC103328673, LOC103328675, LOC103328676, LOC103328685, LOC103328688, LOC103328691, LOC103328694,
LOC103328702, LOC103328704, LOC103328713, LOC103328716, LOC103328717, LOC103328718, LOC103328727, LOC103328728, LOC103328733, LOC103328740, LOC103328756, LOC103328757, LOC103328765, LOC103328767, LOC103328768, LOC103328769, LOC103328770, LOC103328776, LOC103328781, LOC103328782, LOC103328784, LOC103328785, LOC103328790, LOC103328792, LOC103328795,
LOC103328797, LOC103328801, LOC103328802, LOC103328804, LOC103328812, LOC103328819, LOC103328820, LOC103328827, LOC103328836, LOC103328837, LOC103328839, LOC103328840, LOC103328841, LOC103328847, LOC103328850, LOC103328853, LOC103328854, LOC103328855, LOC103328857, LOC103328867, LOC103328870, LOC103328871, LOC103328872, LOC103328876, LOC103328877,
LOC103328881, LOC103328883, LOC103328887, LOC103328893, LOC103328912, LOC103328915, LOC103328919, LOC103328921, LOC103328926, LOC103328931, LOC103328932, LOC103328934, LOC103328937, LOC103328941, LOC103328943, LOC103328956, LOC103328961, LOC103328966, LOC103328967, LOC103328969, LOC103328973, LOC103328974, LOC103328980, LOC103328983, LOC103328984,
LOC103329002, LOC103329004, LOC103329008, LOC103329018, LOC103329026, LOC103329041, LOC103329043, LOC103329050, LOC103329051, LOC103329055, LOC103329059, LOC103329061, LOC103329062, LOC103329064, LOC103329065, LOC103329071, LOC103329072, LOC103329081, LOC103329084, LOC103329088, LOC103329090, LOC103329093, LOC103329097, LOC103329098, LOC103329104,
LOC103329106, LOC103329119, LOC103329121, LOC103329122, LOC103329123, LOC103329125, LOC103329147, LOC103329151, LOC103329155, LOC103329156, LOC103329157, LOC103329159, LOC103329160, LOC103329162, LOC103329174, LOC103329179, LOC103329180, LOC103329184, LOC103329188, LOC103329190, LOC103329191, LOC103329192, LOC103329196, LOC103329197, LOC103329205,
LOC103329214, LOC103329217, LOC103329220, LOC103329226, LOC103329227, LOC103329229, LOC103329230, LOC103329231, LOC103329241, LOC103329242, LOC103329247, LOC103329251, LOC103329253, LOC103329257, LOC103329264, LOC103329265, LOC103329270, LOC103329276, LOC103329278, LOC103329286, LOC103329288, LOC103329297, LOC103329299, LOC103329305, LOC103329308,
LOC103329310, LOC103329311, LOC103329315, LOC103329318, LOC103329322, LOC103329329, LOC103329330, LOC103329331, LOC103329335, LOC103329343, LOC103329349, LOC103329357, LOC103329360, LOC103329361, LOC103329364, LOC103329367, LOC103329369, LOC103329374, LOC103329381, LOC103329385, LOC103329387, LOC103329388, LOC103329391, LOC103329392, LOC103329393,
LOC103329396, LOC103329402, LOC103329404, LOC103329406, LOC103329409, LOC103329413, LOC103329419, LOC103329420, LOC103329422, LOC103329424, LOC103329425, LOC103329432, LOC103329437, LOC103329438, LOC103329440, LOC103329441, LOC103329442, LOC103329450, LOC103329454, LOC103329468, LOC103329474, LOC103329487, LOC103329490, LOC103329499, LOC103329501,
LOC103329502, LOC103329509, LOC103329511, LOC103329512, LOC103329516, LOC103329519, LOC103329523, LOC103329525, LOC103329529, LOC103329531, LOC103329536, LOC103329542, LOC103329546, LOC103329555, LOC103329565, LOC103329569, LOC103329570, LOC103329571, LOC103329572, LOC103329574, LOC103329579, LOC103329583, LOC103329585, LOC103329586, LOC103329589,
LOC103329595, LOC103329598, LOC103329599, LOC103329600, LOC103329603, LOC103329606, LOC103329608, LOC103329609, LOC103329618, LOC103329620, LOC103329639, LOC103329640, LOC103329643, LOC103329650, LOC103329653, LOC103329657, LOC103329658, LOC103329661, LOC103329662, LOC103329663, LOC103329664, LOC103329667, LOC103329670, LOC103329672, LOC103329673,
LOC103329682, LOC103329684, LOC103329686, LOC103329691, LOC103329692, LOC103329693, LOC103329694, LOC103329698, LOC103329708, LOC103329717, LOC103329725, LOC103329730, LOC103329733, LOC103329735, LOC103329737, LOC103329751, LOC103329759, LOC103329760, LOC103329762, LOC103329768, LOC103329774, LOC103329775, LOC103329782, LOC103329783, LOC103329787,
LOC103329789, LOC103329794, LOC103329796, LOC103329799, LOC103329803, LOC103329806, LOC103329807, LOC103329809, LOC103329813, LOC103329814, LOC103329816, LOC103329819, LOC103329820, LOC103329830, LOC103329831, LOC103329832, LOC103329833, LOC103329835, LOC103329838, LOC103329844, LOC103329845, LOC103329846, LOC103329848, LOC103329854, LOC103329858,
LOC103329859, LOC103329860, LOC103329866, LOC103329867, LOC103329869, LOC103329870, LOC103329874, LOC103329877, LOC103329878, LOC103329881, LOC103329883, LOC103329887, LOC103329891, LOC103329892, LOC103329896, LOC103329897, LOC103329904, LOC103329913, LOC103329914, LOC103329923, LOC103329924, LOC103329927, LOC103329930, LOC103329932, LOC103329936,
LOC103329940, LOC103329944, LOC103329947, LOC103329961, LOC103329962, LOC103329964, LOC103329965, LOC103329966, LOC103329967, LOC103329969, LOC103329974, LOC103329976, LOC103329977, LOC103329980, LOC103329982, LOC103329985, LOC103329987, LOC103329992, LOC103330005, LOC103330006, LOC103330014, LOC103330015, LOC103330023, LOC103330031, LOC103330034,
LOC103330040, LOC103330052, LOC103330055, LOC103330069, LOC103330071, LOC103330074, LOC103330075, LOC103330078, LOC103330080, LOC103330081, LOC103330088, LOC103330099, LOC103330101, LOC103330104, LOC103330107, LOC103330108, LOC103330115, LOC103330124, LOC103330127, LOC103330128, LOC103330132, LOC103330136, LOC103330137, LOC103330139, LOC103330140,
LOC103330144, LOC103330146, LOC103330148, LOC103330178, LOC103330182, LOC103330198, LOC103330202, LOC103330212, LOC103330216, LOC103330218, LOC103330219, LOC103330225, LOC103330235, LOC103330251, LOC103330252, LOC103330264, LOC103330265, LOC103330266, LOC103330267, LOC103330268, LOC103330282, LOC103330287, LOC103330290, LOC103330294, LOC103330296,
LOC103330299, LOC103330305, LOC103330306, LOC103330308, LOC103330310, LOC103330314, LOC103330325, LOC103330330, LOC103330334, LOC103330335, LOC103330341, LOC103330342, LOC103330346, LOC103330348, LOC103330353, LOC103330374, LOC103330386, LOC103330390, LOC103330393, LOC103330404, LOC103330405, LOC103330419, LOC103330428, LOC103330435, LOC103330437,
LOC103330438, LOC103330444, LOC103330447, LOC103330452, LOC103330457, LOC103330459, LOC103330465, LOC103330474, LOC103330478, LOC103330484, LOC103330491, LOC103330493, LOC103330494, LOC103330497, LOC103330504, LOC103330505, LOC103330506, LOC103330507, LOC103330509, LOC103330510, LOC103330512, LOC103330513, LOC103330516, LOC103330520, LOC103330521,
LOC103330522, LOC103330524, LOC103330535, LOC103330550, LOC103330555, LOC103330556, LOC103330557, LOC103330568, LOC103330593, LOC103330594, LOC103330595, LOC103330597, LOC103330598, LOC103330608, LOC103330617, LOC103330626, LOC103330635, LOC103330636, LOC103330642, LOC103330645, LOC103330647, LOC103330651, LOC103330655, LOC103330659, LOC103330660,
LOC103330662, LOC103330663, LOC103330665, LOC103330666, LOC103330674, LOC103330682, LOC103330705, LOC103330706, LOC103330717, LOC103330718, LOC103330719, LOC103330732, LOC103330734, LOC103330738, LOC103330753, LOC103330759, LOC103330761, LOC103330762, LOC103330766, LOC103330774, LOC103330776, LOC103330777, LOC103330783, LOC103330784, LOC103330789,
LOC103330791, LOC103330792, LOC103330793, LOC103330795, LOC103330796, LOC103330798, LOC103330807, LOC103330810, LOC103330812, LOC103330816, LOC103330819, LOC103330823, LOC103330826, LOC103330827, LOC103330828, LOC103330841, LOC103330845, LOC103330850, LOC103330851, LOC103330852, LOC103330860, LOC103330863, LOC103330874, LOC103330879, LOC103330880,
LOC103330895, LOC103330896, LOC103330898, LOC103330899, LOC103330904, LOC103330907, LOC103330910, LOC103330916, LOC103330936, LOC103330942, LOC103330943, LOC103330945, LOC103330951, LOC103330955, LOC103330956, LOC103330957, LOC103330965, LOC103330970, LOC103330975, LOC103330977, LOC103330983, LOC103330998, LOC103331005, LOC103331020, LOC103331022,
LOC103331023, LOC103331030, LOC103331037, LOC103331044, LOC103331048, LOC103331051, LOC103331052, LOC103331054, LOC103331063, LOC103331066, LOC103331068, LOC103331073, LOC103331077, LOC103331088, LOC103331106, LOC103331109, LOC103331110, LOC103331114, LOC103331117, LOC103331133, LOC103331136, LOC103331143, LOC103331148, LOC103331149, LOC103331151,
LOC103331160, LOC103331165, LOC103331169, LOC103331180, LOC103331181, LOC103331183, LOC103331184, LOC103331198, LOC103331199, LOC103331201, LOC103331203, LOC103331205, LOC103331210, LOC103331213, LOC103331215, LOC103331216, LOC103331225, LOC103331238, LOC103331240, LOC103331243, LOC103331268, LOC103331270, LOC103331271, LOC103331273, LOC103331275,
LOC103331277, LOC103331281, LOC103331285, LOC103331286, LOC103331287, LOC103331289, LOC103331298, LOC103331307, LOC103331317, LOC103331319, LOC103331321, LOC103331342, LOC103331344, LOC103331345, LOC103331346, LOC103331352, LOC103331358, LOC103331361, LOC103331368, LOC103331369, LOC103331370, LOC103331371, LOC103331382, LOC103331383, LOC103331385,
LOC103331388, LOC103331392, LOC103331394, LOC103331403, LOC103331404, LOC103331408, LOC103331410, LOC103331411, LOC103331415, LOC103331425, LOC103331435, LOC103331438, LOC103331441, LOC103331444, LOC103331450, LOC103331452, LOC103331457, LOC103331458, LOC103331460, LOC103331480, LOC103331481, LOC103331486, LOC103331488, LOC103331491, LOC103331493,
LOC103331500, LOC103331503, LOC103331505, LOC103331509, LOC103331512, LOC103331513, LOC103331515, LOC103331520, LOC103331524, LOC103331531, LOC103331534, LOC103331535, LOC103331538, LOC103331540, LOC103331542, LOC103331559, LOC103331568, LOC103331569, LOC103331572, LOC103331574, LOC103331579, LOC103331581, LOC103331584, LOC103331589, LOC103331594,
LOC103331597, LOC103331598, LOC103331600, LOC103331612, LOC103331613, LOC103331616, LOC103331617, LOC103331618, LOC103331625, LOC103331638, LOC103331639, LOC103331660, LOC103331667, LOC103331668, LOC103331669, LOC103331670, LOC103331675, LOC103331678, LOC103331697, LOC103331703, LOC103331704, LOC103331705, LOC103331707, LOC103331711, LOC103331717,
LOC103331724, LOC103331725, LOC103331726, LOC103331729, LOC103331730, LOC103331737, LOC103331742, LOC103331743, LOC103331768, LOC103331771, LOC103331778, LOC103331780, LOC103331786, LOC103331787, LOC103331791, LOC103331793, LOC103331800, LOC103331802, LOC103331805, LOC103331808, LOC103331809, LOC103331816, LOC103331827, LOC103331832, LOC103331844,
LOC103331845, LOC103331850, LOC103331851, LOC103331852, LOC103331853, LOC103331862, LOC103331863, LOC103331865, LOC103331870, LOC103331875, LOC103331887, LOC103331889, LOC103331890, LOC103331892, LOC103331894, LOC103331901, LOC103331910, LOC103331911, LOC103331914, LOC103331917, LOC103331918, LOC103331919, LOC103331924, LOC103331928, LOC103331931,
LOC103331932, LOC103331938, LOC103331940, LOC103331943, LOC103331951, LOC103331952, LOC103331968, LOC103331975, LOC103331976, LOC103331978, LOC103331981, LOC103331983, LOC103331986, LOC103331988, LOC103331994, LOC103331998, LOC103331999, LOC103332006, LOC103332009, LOC103332010, LOC103332017, LOC103332021, LOC103332026, LOC103332030, LOC103332039,
LOC103332043, LOC103332044, LOC103332050, LOC103332055, LOC103332057, LOC103332062, LOC103332063, LOC103332064, LOC103332065, LOC103332069, LOC103332070, LOC103332073, LOC103332075, LOC103332076, LOC103332082, LOC103332083, LOC103332084, LOC103332085, LOC103332086, LOC103332096, LOC103332103, LOC103332106, LOC103332107, LOC103332112, LOC103332115,
LOC103332116, LOC103332118, LOC103332127, LOC103332135, LOC103332139, LOC103332147, LOC103332153, LOC103332165, LOC103332168, LOC103332170, LOC103332176, LOC103332188, LOC103332189, LOC103332196, LOC103332200, LOC103332202, LOC103332209, LOC103332210, LOC103332212, LOC103332215, LOC103332224, LOC103332228, LOC103332235, LOC103332237, LOC103332241,
LOC103332242, LOC103332250, LOC103332253, LOC103332255, LOC103332261, LOC103332263, LOC103332265, LOC103332266, LOC103332267, LOC103332280, LOC103332282, LOC103332285, LOC103332294, LOC103332298, LOC103332300, LOC103332307, LOC103332310, LOC103332315, LOC103332320, LOC103332321, LOC103332323, LOC103332339, LOC103332343, LOC103332345, LOC103332348,
LOC103332350, LOC103332351, LOC103332359, LOC103332362, LOC103332363, LOC103332364, LOC103332365, LOC103332371, LOC103332375, LOC103332376, LOC103332378, LOC103332382, LOC103332385, LOC103332386, LOC103332393, LOC103332396, LOC103332397, LOC103332399, LOC103332406, LOC103332420, LOC103332421, LOC103332424, LOC103332425, LOC103332431, LOC103332442,
LOC103332444, LOC103332447, LOC103332451, LOC103332456, LOC103332463, LOC103332473, LOC103332475, LOC103332486, LOC103332491, LOC103332505, LOC103332506, LOC103332508, LOC103332520, LOC103332526, LOC103332532, LOC103332534, LOC103332539, LOC103332540, LOC103332547, LOC103332555, LOC103332557, LOC103332561, LOC103332562, LOC103332565, LOC103332567,
LOC103332568, LOC103332573, LOC103332583, LOC103332584, LOC103332585, LOC103332591, LOC103332594, LOC103332597, LOC103332598, LOC103332610, LOC103332611, LOC103332623, LOC103332624, LOC103332630, LOC103332642, LOC103332643, LOC103332644, LOC103332646, LOC103332651, LOC103332656, LOC103332657, LOC103332659, LOC103332662, LOC103332680, LOC103332681,
LOC103332682, LOC103332683, LOC103332689, LOC103332691, LOC103332701, LOC103332723, LOC103332732, LOC103332733, LOC103332735, LOC103332740, LOC103332743, LOC103332744, LOC103332752, LOC103332754, LOC103332756, LOC103332760, LOC103332764, LOC103332767, LOC103332782, LOC103332785, LOC103332786, LOC103332787, LOC103332792, LOC103332793, LOC103332794,
LOC103332797, LOC103332800, LOC103332801, LOC103332803, LOC103332805, LOC103332820, LOC103332822, LOC103332843, LOC103332845, LOC103332848, LOC103332849, LOC103332850, LOC103332854, LOC103332857, LOC103332861, LOC103332865, LOC103332868, LOC103332869, LOC103332870, LOC103332871, LOC103332877, LOC103332878, LOC103332879, LOC103332882, LOC103332884,
LOC103332885, LOC103332895, LOC103332896, LOC103332901, LOC103332902, LOC103332903, LOC103332908, LOC103332911, LOC103332918, LOC103332920, LOC103332922, LOC103332927, LOC103332928, LOC103332937, LOC103332939, LOC103332944, LOC103332953, LOC103332954, LOC103332957, LOC103332969, LOC103332975, LOC103332980, LOC103332982, LOC103332983, LOC103332992,
LOC103333002, LOC103333003, LOC103333015, LOC103333016, LOC103333017, LOC103333020, LOC103333022, LOC103333023, LOC103333027, LOC103333030, LOC103333036, LOC103333038, LOC103333040, LOC103333042, LOC103333053, LOC103333054, LOC103333056, LOC103333067, LOC103333069, LOC103333077, LOC103333079, LOC103333081, LOC103333084, LOC103333090, LOC103333092,
LOC103333100, LOC103333102, LOC103333113, LOC103333117, LOC103333118, LOC103333119, LOC103333125, LOC103333126, LOC103333127, LOC103333135, LOC103333144, LOC103333151, LOC103333152, LOC103333153, LOC103333155, LOC103333159, LOC103333162, LOC103333163, LOC103333168, LOC103333174, LOC103333187, LOC103333192, LOC103333193, LOC103333198, LOC103333200,
LOC103333206, LOC103333208, LOC103333209, LOC103333210, LOC103333212, LOC103333218, LOC103333228, LOC103333229, LOC103333232, LOC103333234, LOC103333239, LOC103333242, LOC103333248, LOC103333251, LOC103333252, LOC103333253, LOC103333257, LOC103333258, LOC103333261, LOC103333263, LOC103333265, LOC103333266, LOC103333273, LOC103333275, LOC103333283,
LOC103333288, LOC103333290, LOC103333291, LOC103333303, LOC103333304, LOC103333305, LOC103333307, LOC103333313, LOC103333325, LOC103333326, LOC103333327, LOC103333328, LOC103333337, LOC103333342, LOC103333351, LOC103333366, LOC103333370, LOC103333371, LOC103333378, LOC103333385, LOC103333387, LOC103333389, LOC103333394, LOC103333397, LOC103333398,
LOC103333414, LOC103333422, LOC103333424, LOC103333426, LOC103333428, LOC103333444, LOC103333455, LOC103333459, LOC103333467, LOC103333468, LOC103333472, LOC103333473, LOC103333474, LOC103333476, LOC103333477, LOC103333479, LOC103333481, LOC103333482, LOC103333484, LOC103333486, LOC103333496, LOC103333504, LOC103333506, LOC103333507, LOC103333508,
LOC103333513, LOC103333514, LOC103333520, LOC103333523, LOC103333532, LOC103333535, LOC103333537, LOC103333538, LOC103333561, LOC103333562, LOC103333573, LOC103333577, LOC103333588, LOC103333590, LOC103333593, LOC103333596, LOC103333597, LOC103333598, LOC103333599, LOC103333602, LOC103333603, LOC103333608, LOC103333611, LOC103333612, LOC103333613,
LOC103333623, LOC103333625, LOC103333633, LOC103333644, LOC103333647, LOC103333648, LOC103333655, LOC103333656, LOC103333660, LOC103333663, LOC103333665, LOC103333672, LOC103333678, LOC103333679, LOC103333681, LOC103333684, LOC103333686, LOC103333688, LOC103333698, LOC103333701, LOC103333703, LOC103333717, LOC103333718, LOC103333719, LOC103333721,
LOC103333724, LOC103333729, LOC103333734, LOC103333739, LOC103333742, LOC103333743, LOC103333758, LOC103333761, LOC103333767, LOC103333771, LOC103333773, LOC103333786, LOC103333788, LOC103333790, LOC103333797, LOC103333801, LOC103333806, LOC103333807, LOC103333817, LOC103333820, LOC103333827, LOC103333830, LOC103333832, LOC103333833, LOC103333837,
LOC103333838, LOC103333841, LOC103333842, LOC103333845, LOC103333846, LOC103333848, LOC103333852, LOC103333853, LOC103333862, LOC103333863, LOC103333874, LOC103333875, LOC103333876, LOC103333883, LOC103333886, LOC103333888, LOC103333895, LOC103333898, LOC103333900, LOC103333901, LOC103333905, LOC103333907, LOC103333914, LOC103333918, LOC103333921,
LOC103333925, LOC103333932, LOC103333939, LOC103333951, LOC103333952, LOC103333953, LOC103333954, LOC103333965, LOC103333970, LOC103333973, LOC103333974, LOC103333977, LOC103333989, LOC103333996, LOC103334003, LOC103334007, LOC103334010, LOC103334011, LOC103334014, LOC103334016, LOC103334018, LOC103334020, LOC103334027, LOC103334035, LOC103334036,
LOC103334041, LOC103334043, LOC103334047, LOC103334049, LOC103334054, LOC103334055, LOC103334064, LOC103334071, LOC103334074, LOC103334078, LOC103334079, LOC103334082, LOC103334083, LOC103334084, LOC103334085, LOC103334087, LOC103334089, LOC103334090, LOC103334101, LOC103334104, LOC103334108, LOC103334112, LOC103334114, LOC103334118, LOC103334122,
LOC103334125, LOC103334127, LOC103334128, LOC103334130, LOC103334136, LOC103334140, LOC103334141, LOC103334142, LOC103334143, LOC103334144, LOC103334145, LOC103334155, LOC103334156, LOC103334157, LOC103334161, LOC103334165, LOC103334166, LOC103334172, LOC103334181, LOC103334183, LOC103334188, LOC103334190, LOC103334191, LOC103334201, LOC103334205,
LOC103334206, LOC103334207, LOC103334208, LOC103334209, LOC103334215, LOC103334221, LOC103334228, LOC103334230, LOC103334250, LOC103334254, LOC103334256, LOC103334261, LOC103334263, LOC103334272, LOC103334276, LOC103334278, LOC103334279, LOC103334300, LOC103334302, LOC103334318, LOC103334320, LOC103334323, LOC103334324, LOC103334332, LOC103334333,
LOC103334351, LOC103334369, LOC103334370, LOC103334375, LOC103334376, LOC103334382, LOC103334384, LOC103334386, LOC103334392, LOC103334402, LOC103334405, LOC103334408, LOC103334413, LOC103334423, LOC103334424, LOC103334429, LOC103334430, LOC103334432, LOC103334434, LOC103334437, LOC103334440, LOC103334447, LOC103334457, LOC103334462, LOC103334471,
LOC103334480, LOC103334495, LOC103334502, LOC103334511, LOC103334514, LOC103334517, LOC103334519, LOC103334520, LOC103334529, LOC103334530, LOC103334532, LOC103334536, LOC103334543, LOC103334547, LOC103334572, LOC103334573, LOC103334574, LOC103334576, LOC103334578, LOC103334581, LOC103334582, LOC103334584, LOC103334588, LOC103334590, LOC103334591,
LOC103334604, LOC103334607, LOC103334613, LOC103334615, LOC103334619, LOC103334621, LOC103334624, LOC103334629, LOC103334636, LOC103334644, LOC103334646, LOC103334648, LOC103334649, LOC103334650, LOC103334653, LOC103334657, LOC103334658, LOC103334659, LOC103334666, LOC103334667, LOC103334669, LOC103334681, LOC103334685, LOC103334688, LOC103334691,
LOC103334703, LOC103334712, LOC103334721, LOC103334722, LOC103334723, LOC103334725, LOC103334733, LOC103334738, LOC103334739, LOC103334744, LOC103334758, LOC103334759, LOC103334761, LOC103334765, LOC103334770, LOC103334772, LOC103334773, LOC103334777, LOC103334790, LOC103334791, LOC103334804, LOC103334810, LOC103334813, LOC103334818, LOC103334821,
LOC103334825, LOC103334834, LOC103334839, LOC103334840, LOC103334842, LOC103334850, LOC103334859, LOC103334860, LOC103334862, LOC103334867, LOC103334868, LOC103334869, LOC103334876, LOC103334886, LOC103334901, LOC103334902, LOC103334903, LOC103334904, LOC103334906, LOC103334907, LOC103334908, LOC103334910, LOC103334911, LOC103334923, LOC103334946,
LOC103334954, LOC103334958, LOC103334975, LOC103334981, LOC103334982, LOC103334985, LOC103334990, LOC103334992, LOC103334995, LOC103335000, LOC103335001, LOC103335010, LOC103335013, LOC103335014, LOC103335017, LOC103335018, LOC103335021, LOC103335024, LOC103335026, LOC103335027, LOC103335031, LOC103335042, LOC103335048, LOC103335052, LOC103335063,
LOC103335068, LOC103335071, LOC103335072, LOC103335073, LOC103335078, LOC103335081, LOC103335086, LOC103335087, LOC103335093, LOC103335096, LOC103335098, LOC103335099, LOC103335116, LOC103335120, LOC103335123, LOC103335126, LOC103335128, LOC103335130, LOC103335132, LOC103335133, LOC103335134, LOC103335142, LOC103335145, LOC103335147, LOC103335148,
LOC103335149, LOC103335159, LOC103335161, LOC103335162, LOC103335168, LOC103335171, LOC103335175, LOC103335176, LOC103335178, LOC103335179, LOC103335182, LOC103335188, LOC103335189, LOC103335190, LOC103335193, LOC103335198, LOC103335205, LOC103335206, LOC103335207, LOC103335209, LOC103335210, LOC103335211, LOC103335217, LOC103335228, LOC103335234,
LOC103335238, LOC103335239, LOC103335242, LOC103335243, LOC103335253, LOC103335263, LOC103335265, LOC103335269, LOC103335270, LOC103335272, LOC103335273, LOC103335279, LOC103335285, LOC103335289, LOC103335292, LOC103335297, LOC103335300, LOC103335301, LOC103335312, LOC103335316, LOC103335319, LOC103335320, LOC103335323, LOC103335326, LOC103335334,
LOC103335335, LOC103335346, LOC103335348, LOC103335350, LOC103335354, LOC103335355, LOC103335358, LOC103335361, LOC103335362, LOC103335375, LOC103335376, LOC103335378, LOC103335381, LOC103335385, LOC103335386, LOC103335391, LOC103335392, LOC103335402, LOC103335403, LOC103335407, LOC103335417, LOC103335418, LOC103335419, LOC103335421, LOC103335428,
LOC103335432, LOC103335440, LOC103335448, LOC103335453, LOC103335459, LOC103335463, LOC103335470, LOC103335473, LOC103335474, LOC103335483, LOC103335485, LOC103335488, LOC103335492, LOC103335499, LOC103335501, LOC103335505, LOC103335509, LOC103335511, LOC103335512, LOC103335517, LOC103335518, LOC103335523, LOC103335529, LOC103335533, LOC103335543,
LOC103335545, LOC103335546, LOC103335548, LOC103335559, LOC103335562, LOC103335577, LOC103335583, LOC103335584, LOC103335591, LOC103335595, LOC103335599, LOC103335613, LOC103335622, LOC103335625, LOC103335627, LOC103335628, LOC103335631, LOC103335637, LOC103335638, LOC103335643, LOC103335644, LOC103335645, LOC103335646, LOC103335647, LOC103335656,
LOC103335664, LOC103335677, LOC103335678, LOC103335686, LOC103335687, LOC103335688, LOC103335697, LOC103335701, LOC103335702, LOC103335704, LOC103335711, LOC103335714, LOC103335716, LOC103335724, LOC103335725, LOC103335727, LOC103335731, LOC103335738, LOC103335743, LOC103335745, LOC103335747, LOC103335749, LOC103335757, LOC103335758, LOC103335763,
LOC103335765, LOC103335768, LOC103335772, LOC103335811, LOC103335812, LOC103335818, LOC103335829, LOC103335836, LOC103335842, LOC103335844, LOC103335857, LOC103335868, LOC103335876, LOC103335877, LOC103335878, LOC103335879, LOC103335880, LOC103335893, LOC103335896, LOC103335901, LOC103335903, LOC103335907, LOC103335910, LOC103335916, LOC103335919,
LOC103335920, LOC103335928, LOC103335932, LOC103335933, LOC103335940, LOC103335950, LOC103335951, LOC103335953, LOC103335955, LOC103335958, LOC103335959, LOC103335977, LOC103335981, LOC103335987, LOC103335992, LOC103335993, LOC103335995, LOC103335998, LOC103336003, LOC103336022, LOC103336023, LOC103336024, LOC103336025, LOC103336033, LOC103336036,
LOC103336037, LOC103336041, LOC103336045, LOC103336047, LOC103336051, LOC103336053, LOC103336054, LOC103336055, LOC103336057, LOC103336059, LOC103336069, LOC103336070, LOC103336071, LOC103336079, LOC103336085, LOC103336089, LOC103336091, LOC103336099, LOC103336109, LOC103336111, LOC103336113, LOC103336115, LOC103336116, LOC103336117, LOC103336118,
LOC103336121, LOC103336122, LOC103336124, LOC103336126, LOC103336135, LOC103336142, LOC103336144, LOC103336147, LOC103336168, LOC103336169, LOC103336171, LOC103336173, LOC103336179, LOC103336181, LOC103336183, LOC103336203, LOC103336206, LOC103336207, LOC103336208, LOC103336214, LOC103336235, LOC103336239, LOC103336241, LOC103336244, LOC103336249,
LOC103336250, LOC103336251, LOC103336253, LOC103336259, LOC103336264, LOC103336268, LOC103336269, LOC103336283, LOC103336300, LOC103336303, LOC103336305, LOC103336306, LOC103336307, LOC103336314, LOC103336322, LOC103336323, LOC103336324, LOC103336328, LOC103336337, LOC103336356, LOC103336363, LOC103336365, LOC103336366, LOC103336372, LOC103336375,
LOC103336379, LOC103336380, LOC103336383, LOC103336385, LOC103336386, LOC103336389, LOC103336390, LOC103336391, LOC103336392, LOC103336393, LOC103336405, LOC103336406, LOC103336409, LOC103336410, LOC103336419, LOC103336426, LOC103336428, LOC103336432, LOC103336434, LOC103336435, LOC103336441, LOC103336449, LOC103336454, LOC103336461, LOC103336464,
LOC103336465, LOC103336468, LOC103336472, LOC103336476, LOC103336477, LOC103336479, LOC103336482, LOC103336484, LOC103336490, LOC103336508, LOC103336512, LOC103336516, LOC103336517, LOC103336518, LOC103336525, LOC103336529, LOC103336530, LOC103336531, LOC103336537, LOC103336541, LOC103336550, LOC103336551, LOC103336552, LOC103336564, LOC103336577

Regulon: LOC103332639 targets
